Alanine metabolism

Organism: Danio rerio
Source: Reactome R-DRE-8964540; GO: obsolete L-alanine metabolic process (GO:0042851)

Inferred computationally, by protein orthology, from the curated human pathway; names of forms and residue numbers follow that pathway's proteins.

Parent pathway: Amino acid and derivative metabolism

PMID: 371355, 1094924

Steps (the source gives no order; links and order are inferred where one step's product is used by another):

Reaction 1: PXLP-K314-GPT transaminates PYR to form L-Ala
Equation: L-Glu + PYR => L-Ala + 2OG
Takes place in: cytosol
Catalysed by: PXLP-K314-GPT dimer, L-alanine:2-oxoglutarate transaminase activity (EC 2.6.1.2)
Where:
  L-Glu = L-glutamate(1-)
  PYR = pyruvate
  L-Ala = L-alanine zwitterion
  2OG = 2-oxoglutarate(2-)
  PXLP-K314-GPT dimer = complex of 2 PXLP-K314-GPT
  PXLP-K314-GPT: with N6-pyridoxal phosphate-L-lysine at 314
PMID: 1931970, 9119391, 11863375
Next: step 2

Reaction 2: PXLP-K314-GPT transaminates L-Ala to form PYR
Equation: L-Ala + 2OG => L-Glu + PYR
Takes place in: cytosol
Catalysed by: PXLP-K314-GPT dimer, L-alanine:2-oxoglutarate transaminase activity (EC 2.6.1.2)
PMID: 1931970, 9119391, 11863375
Next: step 1
Leads on, in another pathway, to: VDAC1 transports PYR from cytosol to mitochondrial intermembrane space (in Pyruvate metabolism); LDH tetramer reduces PYR to LACT (in Pyruvate metabolism)

Participating genes (1): gpt